AGORA2 Enterococcus raffinosus ATCC 49464: genome-scale metabolic model of Enterococcus raffinosus ATCC 49464 (version 2.01)
AGORA2 reconstructs the metabolism of human-associated microbes: drafts from KBase/ModelSEED refined with the DEMETER pipeline (Heinken et al. 2023, PMID 36658342).

The model has 1201 reactions, 1079 metabolites and 996 genes. Metabolites by compartment: cytosol 935, extracellular space 144.

Subsystems (reactions, genes):
- Exchange/demand reaction: 154, 122
- Glycerophospholipid metabolism: 151, 25
- Transport, extracellular: 144, 241
- Fatty acid synthesis: 98, 11
- Cell wall biosynthesis: 66, 28
- Nucleotide interconversion: 51, 34
- Glycolysis/gluconeogenesis: 32, 62
- Vitamin B12 metabolism: 28, 15
- Pentose phosphate pathway: 26, 42
- Methionine and cysteine metabolism: 23, 22
- Pyrimidine synthesis: 23, 17
- Valine, leucine, and isoleucine metabolism: 21, 13
- Arginine and proline metabolism: 21, 28
- Pyruvate metabolism: 18, 40
- Peptide metabolism: 18, 6
- Glycine, serine, alanine, and threonine metabolism: 18, 20
- Ubiquinone and other terpenoid-quinone biosynthesis: 16, 3
- Aminosugar metabolism: 13, 19
- Folate metabolism: 12, 9
- Citric acid cycle: 11, 7
- Purine synthesis: 11, 12
- Histidine metabolism: 11, 10
- Reactions with no subsystem: 11, 12
- Starch and sucrose metabolism: 11, 20
- Terpenoid backbone biosynthesis: 11, 5
- Fructose and mannose metabolism: 11, 27
- Galactose metabolism: 9, 24
- Phenylalanine metabolism: 9, 13
- NAD metabolism: 9, 8
- Purine catabolism: 8, 11
- Butanoate metabolism: 8, 8
- CoA synthesis: 8, 9
- Tryptophan metabolism: 8, 7
- Alanine and aspartate metabolism: 7, 11
- Glutamate metabolism: 7, 11
- Glyoxylate and dicarboxylate metabolism: 7, 6
- Thiamine metabolism: 7, 9
- Pentose and glucuronate interconversions: 6, 14
- Pyrimidine catabolism: 6, 4
- Inositol phosphate metabolism: 5, 6
- Lysine metabolism: 5, 6
- Urea cycle: 5, 5
- Squalene and cholesterol synthesis: 5, 5
- Propanoate metabolism: 4, 12
- Vitamin B6 metabolism: 4, 4
- Nucleotide salvage pathway: 4, 4
- Glutathione metabolism: 4, 8
- Drug metabolism: 4, 2
- Cholesterol metabolism: 4, 5
- Vitamin B2 metabolism: 4, 5
- Bile acid metabolism: 4, 1
- Beta-alanine metabolism: 3, 1
- Heme synthesis: 3, 4
- Plant polysaccharide degradation: 3, 2
- Tyrosine metabolism: 3, 7
- ROS detoxification: 3, 4
- Unassigned: 3, 2
- Benzoate degradation: 2, 4
- Fatty acid oxidation: 2, 3
- Tetrahydrobiopterin metabolism: 2, 1
- Nucleotide sugar metabolism: 2, 3
- Methane metabolism: 1, 7
- Phosphonate and phosphinate metabolism: 1, 1
- Ascorbate and aldarate metabolism: 1, 1
- Biotin metabolism: 1, 3
- tRNA Charging: 1, 2
- Miscellaneous: 1, 0
- Aminophosphonate metabolism: 1, 1
- Oxidative phosphorylation: 1, 1
- Lipoate metabolism: 1, 1
- Selenoamino acid metabolism: 1, 1
- Naphthalene degradation: 1, 1
- Lipopolysaccharide biosynthesis: 1, 1
- Others: 1, 1
- Sulfur metabolism: 1, 3